Cationic antimicrobial peptide (CAMP) resistance - Neisseria mucosa FDAARGOS_260
KEGG pathway nsi01503
Organism: Neisseria mucosa FDAARGOS_260 (Prokaryotes > Bacteria > Betaproteobacteria > Neisseria)
The steps and any description are KEGG's general ones. This genome's genes are matched to them by orthology.
Class: Human Diseases > Drug resistance: antimicrobial

Interactions and regulation (reference wiring, genes placed by orthology)
  A6J88_00185 [acrA] binds A6J88_00180 [acrB].
  A6J88_02620 [lpxA] activates KDO2-lipid A.

Genes
  amiC (A6J88_05380): N-acetylmuramoyl-L-alanine amidase [K01448; EC 3.5.1.28]
  A6J88_00525: DegQ family serine endoprotease [K04771; EC 3.4.21.107]
  A6J88_04490: thiol:disulfide interchange protein DsbA/DsbL [K03673; EC 1.8.4.15]
  A6J88_05320: thiol:disulfide interchange protein DsbA/DsbL [K03673; EC 1.8.4.15]
  A6J88_00185: efflux RND transporter periplasmic adaptor subunit [K03585]
  A6J88_00180: hydrophobe/amphiphile efflux-1 family RND transporter [K18138]
  A6J88_02620: acyl-[acyl-carrier-protein]--UDP-N-acetylglucosamine O-acyltransferase [K00677; EC 2.3.1.129]
